Ppp1r9b
Organism: Rattus norvegicus (translated from human by orthology)
Identifier: O35274
Protein name: Neurabin-2

Regulation collected from pathway and interaction resources:
1. Cdk5 (Cyclin-dependent kinase 5) inhibits Ppp1r9b [REACH, SIGNOR, Sparser, phosphoELM; PMID 15728359, 15980451, 28634551, 29786422]
2. Prkaca inhibits (majority of sources) or activates Ppp1r9b [Cui2007, HPRD, HPRD-phos, PhosphoPoint, PhosphoSite, SIGNOR, Wang, iPTMnet, phosphoELM; PMID 12417592, 18669648, 20068231, 16300646]
3. Mapk1 activates Ppp1r9b [HPRD, HPRD-phos, PhosphoPoint, PhosphoSite, REACH, SIGNOR, Wang, iPTMnet, phosphoELM; PMID 15728359, 15980451, 21704645]
4. Ripk3 acts on Ppp1r9b [PhosphoPoint, SPIKE; PMID 14743216, 17145710]
5. Rps6kb1 (Ribosomal protein S6 kinase beta-1) acts on Ppp1r9b [HPRD, PhosphoPoint; PMID 9653190]
6. Signalling regulators without a cited paper, each inhibits Ppp1r9b: Camk2a [Cui2007, Wang]
7. Phosphorylation at Ser15 by Mapk1 [HPRD, KEA, PhosphoSite, REACH, SIGNOR; PMID 15728359, 15980451, 21704645]; Mapk1 [SIGNOR; PMID 15728359]
8. Phosphorylation at Ser17 by Cdk5 [KEA, PhosphoSite, REACH, SIGNOR, Sparser; PMID 15728359, 15980451, 28634551, 29786422]
9. Phosphorylation at Ser94 by Prkaca [HPRD, KEA, PhosphoSite, SIGNOR; PMID 12417592, 20068231, 16300646]; Prkaca [SIGNOR; PMID 12417592]
10. Phosphorylation at Ser99 by Camk2b [PhosphoSite]; Camk2a [PhosphoSite]
11. Phosphorylation at Ser100 by Prkaca [HPRD, KEA; PMID 12417592, 18669648, 20068231]; Camk2b [PhosphoSite]; Camk2a [PhosphoSite]
12. Phosphorylation at Ser205 by Mapk1 [KEA, PhosphoSite, REACH; PMID 15728359, 15980451, 21704645]
13. Binding partners, no direction known: A6I7I2 [HPRD, SPIKE; PMID 17464283]; Adra1b [HPRD, SPIKE; PMID 17464283]; Cckar [HPRD, SPIKE; PMID 17464283]; Chrm3 [HPRD, SPIKE; PMID 17464283]; Drd2 [HINT, HPRD, Lit-BM-17, SPIKE; PMID 10391935, 17464283]; Ppp1ca [HINT, HPRD, IntAct, LMPID, Lit-BM-17, SPIKE; PMID 10194355, 20305656, 22321011, 25593058, 25785436, 28330616, 33961781, 15231748, 9275233, 19094064, 26186194]